Organism: Mus musculus (translated from human by orthology)

Regulation collected from pathway and interaction resources:
1. Atpaf2 (ATP synthase mitochondrial F1 complex assembly factor 2) acts on [this gene product] [ACSN, SPIKE; PMID 11410595, 14701807, 14757859, 18953340]
2. E2f1 (Transcription factor E2F1) activates [this gene product] [ACSN, SPIKE; PMID 15897325, 18319725]
3. Signalling regulators without a cited paper, each activates [this gene product]: Esr1, Foxa1 [Wang]
4. Binding partners, no direction known: Atp5f1a [HINT, IntAct; PMID 27499296, 33961781, 37244256, 30021884]; Atp5pd [HINT, IntAct; PMID 33961781, 37244256, 30021884]

Target: Atp5pf
Identifier: P97450
Protein name: ATP synthase peripheral stalk subunit F6, mitochondrial